UDP-4-deoxy-4-formamido-beta-L-arabinose biosynthesis in Klebsiella pneumoniae subsp. pneumoniae HS11286

Class: Nucleotide-sugar biosynthesis. Proteins placed by automatic annotation (unreviewed entries).

Sub-pathway: UDP-4-deoxy-4-formamido-beta-L-arabinose from UDP-alpha-D-glucuronate
Step 1 of 3: UDP-glucuronic acid oxidase (UDP-4-keto-hexauronic acid decarboxylating) (EC 1.1.1.305); UDP-4-amino-4-deoxy-L-arabinose formyltransferase (EC 2.1.2.13). Genes: arnA (KPHS_50000, A0A0H3GX03)
  UDP-alpha-D-glucuronate + NAD(+) = UDP-beta-L-threo-pentopyranos-4-ulose + CO2 + NADH [RHEA:24702]
  UDP-4-amino-4-deoxy-beta-L-arabinose + (6R)-10-formyltetrahydrofolate = UDP-4-deoxy-4-formamido-beta-L-arabinose + (6S)-5,6,7,8-tetrahydrofolate + H(+) [RHEA:24706]
Step 2 of 3: UDP-4-amino-4-deoxy-L-arabinose aminotransferase (EC 2.6.1.87). Genes: arnB (KPHS_50020, A0A0H3GUE5)
  UDP-4-amino-4-deoxy-beta-L-arabinose + 2-oxoglutarate = UDP-beta-L-threo-pentopyranos-4-ulose + L-glutamate [RHEA:24710]
